One subsystem of 1031753.3 (emmamglass/ProbioticsAndWomensHealth), a genome-scale metabolic model of Campylobacter lanienae NCTC 13004: 10 reactions and 12 genes.
The model file names no subsystems; reactions are grouped by the subsystem or pathway that their identifiers have in BiGG, VMH, KEGG or MetaCyc, so a group may be only a fragment of its pathway.
Identifiers like mkr:MKOR_00050 are KEGG genes, often of other species, which seem to stand in for this genome's matching genes.

- NADP + 6-Phospho-D-gluconate <-> NADPH + CO2 + D-Ribulose5-phosphate in the cytosol. Phosphogluconate Dehydrogenase (Decarboxylating) (EC 1.1.1.351, 1.1.1.44), encoded by mkr:MKOR_00050.
- ribose-5-phosphate <-> D-Ribulose5-phosphate in the cytosol. 5-phosphoribose isomerase (EC 5.3.1.6), encoded by pcay:FRD00_24375 or dca:Desca_2643 or clx:CLAN_0939.
- D-Ribulose5-phosphate <-> D-Xylulose5-phosphate in the cytosol. Erythrose-4-Phosphate Epimerase (EC 5.1.3.1), encoded by clx:CLAN_0857.
- D-Xylulose5-phosphate + alpha-D-Ribose 5-phosphate <-> Glyceraldehyde3-phosphate + Sedoheptulose7-phosphate in the cytosol. Transketolase (EC 2.2.1.1), encoded by clx:CLAN_1539.
- Glyceraldehyde3-phosphate + Sedoheptulose7-phosphate <-> D-fructose-6-phosphate + D-Erythrose4-phosphate in the cytosol. Transaldolase (EC 2.2.1.2), encoded by clx:CLAN_0229.
- D-Xylulose5-phosphate + D-Erythrose4-phosphate <-> Glyceraldehyde3-phosphate + 6-O-phosphonato-beta-D-fructofuranose in the cytosol. D-Fructose 6-phosphate:D-glyceraldehyde-3-phosphate glycolaldehyde transferase (EC 2.2.1.1), encoded by clx:CLAN_1539.
- deoxyribose-5-phosphate <-> Acetaldehyde + Glyceraldehyde3-phosphate in the cytosol. 2-Deoxy-D-Ribose-5-Phosphate Acetaldehyde-Lyase (D-Glyceraldehyde-3-Phosphate-Forming) (EC 4.1.2.4), encoded by tid:Thein_0176.
- ATP + ribose-5-phosphate <-> AMP + H+ + PRPP in the cytosol. 5-phosphoribose pyrophosphorylase (EC 2.7.6.1), encoded by clx:CLAN_0177.
- Ribose 1-phosphate <-> alpha-D-Ribose 5-phosphate in the cytosol. Phosphoglucomutase (EC 5.4.2.2, 5.4.2.7), encoded by stur:STURON_00823 or clx:CLAN_0983.
- ATP + Glycerate <-> ADP + H+ + 2-Phospho-D-glycerate in the cytosol. ATP:(R)-glycerate 2-phosphotransferase (EC 2.7.1.-, 2.7.1.165, 2.7.1.31), encoded by tni:TVNIR_3182.

Genes: mkr:MKOR_00050, clx:CLAN_0229, pcay:FRD00_24375, dca:Desca_2643, clx:CLAN_0939, clx:CLAN_0177, tid:Thein_0176, clx:CLAN_0857, stur:STURON_00823, clx:CLAN_0983, tni:TVNIR_3182, clx:CLAN_1539

Subsystem: Pentose phosphate pathway